# Protein homeostasis > protein quality control > cytosolic  Hsp70 chaperone system > chaperone (Hsp70)

Organism: Quercus lobata
Source: MapMan bin assignment (PLAZA 5.0)

Genes assigned to this bin (16):
QL07p047945, HSP70T-2, LOC115955617, LOC115955595, LOC115987291, LOC115987286, LOC115987279, QL07p031206, QL08p059902, LOC115987312, LOC115958032, LOC115955880, LOC115957507, LOC115956006, LOC115957458, LOC115977277

Identifier: 19.1.5.1
Parent bin: Protein homeostasis > protein quality control > cytosolic  Hsp70 chaperone system
